AGORA2 Aneurinibacillus aneurinilyticus ATCC 12856: Purine catabolism
Organism: Aneurinibacillus aneurinilyticus ATCC 12856
10 reactions and 11 genes.

reaction | equation | compartment | EC | gene rule | PMID
5AIZCDC: 5aizc decarboxylase | 5-amino-1-(5-phospho-D-ribosyl)imidazole-4-carboxylate + H+ -> 5-amino-1-(5-phospho-D-ribosyl)imidazole + CO2 | cytosol | 4.1.1.21 | (g.216026.CDS.2323 and g.216026.CDS.2093) or g.216026.CDS.2093 or g.216026.CDS.2323 | -
ADNUC: adenosine hydrolase | Adenosine + H2O -> Adenine + D-ribose | cytosol | 3.2.2.8 | g.216026.CDS.4005 | -
PUNP2: Purine-Nucleoside Phosphorylase (Deoxyadenosine) | 2-deoxyadenosine + phosphate <-> 2-Deoxy-D-ribose 1-phosphate + Adenine | cytosol | 2.4.2.1 | g.216026.CDS.3662 or g.216026.CDS.4963 | -
PUNP4: Purine-Nucleoside Phosphorylase (Deoxyguanosine) | Deoxyguanosine + phosphate <-> 2-Deoxy-D-ribose 1-phosphate + Guanine | cytosol | 2.4.2.1, 2.4.2.4 | g.216026.CDS.3662 or g.216026.CDS.4963 | -
PUNP6: Purine-Nucleoside Phosphorylase (Deoxyinosine) | Deoxyinosine + phosphate <-> 2-Deoxy-D-ribose 1-phosphate + Hypoxanthine | cytosol | 2.4.2.1, 2.4.2.4 | g.216026.CDS.4963 or g.216026.CDS.3662 | -
PUNP5: Purine-Nucleoside Phosphorylase (Inosine) | Inosine + phosphate <-> Hypoxanthine + alpha-D-Ribose 1-phosphate | cytosol | 2.4.2.1, 2.4.2.15 | g.216026.CDS.4963 or g.216026.CDS.3662 | -
PUNP3: Purine-Nucleoside Phosphorylase (Guanosine) | Guanosine + phosphate <-> Guanine + alpha-D-Ribose 1-phosphate | cytosol | 2.4.2.1, 2.4.2.15 | g.216026.CDS.3662 or g.216026.CDS.4963 | -
URDGLYAH: Ureidoglycine aminohydrolase | H2O + Ureidoglycine <-> Ammonium + (-)-Ureidoglycolate | cytosol | 3.5.3.26 | g.216026.CDS.1680 | -
XPPT: xanthine phosphoribosyltransferase | 5-Phospho-alpha-D-ribose 1-diphosphate + Xanthine -> Diphosphate + Xanthosine 5-phosphate | cytosol | 2.4.2.22, 2.4.2.8 | g.216026.CDS.2747 or g.216026.CDS.2469 | -
r0502: Xanthine:NAD+ Oxidoreductase | H2O + NAD+ + Xanthine -> H+ + NADH + Urate | cytosol | 1.17.1.4 | g.216026.CDS.3748 and g.216026.CDS.3899 and g.216026.CDS.3134 | -